Efferocytosis - Anas platyrhynchos (mallard)
KEGG pathway apla04148
Organism: Anas platyrhynchos (mallard) (Eukaryotes > Animals > Birds > Anseriformes)
Genes are placed on KEGG's reference pathway by orthology. The organism may not use every step.
Class: Cellular Processes > Transport and catabolism

Interactions and regulation (reference wiring, genes placed by orthology)
* CASP3 activates XKR8 group (XKR8, XKR9, XKR4, XKR6, XKR7).
* CASP3 inhibits ATP8A1 group (ATP8A1, ATP8A2, ATP11A, ATP11B, ATP11C).
* XKR8 group binds BSG.
* XKR8 group changes state to Phosphatidylserine.
* Phosphatidylserine binds MFGE8, GAS6, PROS1, ADGRB1, 101802211 [TIMD4]/101801606 [HAVCR1] and STAB1/STAB2.
* MFGE8 binds ITGAV.
* ITGAV binds ITGB3/ITGB5.
* ITGB3/ITGB5 binds PTK2.
* PTK2 phosphorylates BCAR1.
* BCAR1 binds CRKL/CRK.
* CRKL/CRK activates DOCK1 by binding.
* DOCK1 activates RAC1.
* RAC1 activates ABCA7/ABCA1.
* GAS6 binds MERTK and TYRO3.
* MERTK indirectly activates MAPK1.
* MAPK1 indirectly induces expression of PTGS2 and ATP2A2/ATP2A3.
* PTGS2 indirectly activates Prostaglandin E2.
* Prostaglandin E2 activates PTGER4.
* ATP2A2/ATP2A3 indirectly inhibits CAMK2G/CAMK2D/CAMK2A.
* CAMK2G/CAMK2D/CAMK2A phosphorylates MAPK13 group (MAPK13, MAPK14, MAPK11, MAPK12).
* MAPK13 group phosphorylates MAPKAPK2.
* MAPKAPK2 changes state to ALOX5 (phosphorylation).
* PROS1 binds MERTK and TYRO3.
* 101802211 [TIMD4]/101801606 [HAVCR1] activates RAC1.
* STAB1/STAB2 binds GULP1.
* GULP1 activates RAC1.
* ATP8A1 group binds CDC50A.
* ATP8A1 group changes state to Phosphatidylserine.
* ATP binds P2RY6/P2RY12/101794893 [P2RY2].
* UTP binds P2RY6/P2RY12/101794893 [P2RY2].
* Sphingosine 1-phosphate binds S1PR1.
* S1PR1 activates NFATC2/NFATC1/NFATC3.
* NFATC2/NFATC1/NFATC3 induces expression of HIF1A/ARNT.
* CX3CL1 binds CX3CR1.
* CX3CR1 indirectly induces expression of MERTK.
* THBS1 binds CD36.
* CD36 indirectly activates MAP2K1/MAP2K2.
* MAP2K1/MAP2K2 phosphorylates MAPK1.
* ANO6 group (ANO6, ANO3, ANO4, ANO5, ANO7, ANO9) changes state to Phosphatidylserine.
* CALR3 binds LRP1 and C1QA/C1QB/C1QC.
* C1QA/C1QB/C1QC binds LRP1 and SCARF1.
* LRP1 binds GULP1.
* SCARF1 binds GULP1.
* CD47 binds 113839659 [SIRPA_B1_G] group (113839659 [SIRPA_B1_G], 113845767 [SIRPA_B1_G], 101800841 [SIRPA_B1_G], 119713006 [SIRPA_B1_G], 119712985 [SIRPA_B1_G], 119713019 [SIRPA_B1_G]).
* 113839659 [SIRPA_B1_G] group activates PTPN6, PTPN11/101789439 [PTPN11] and PECAM1.
* PECAM1 activates PTPN6.
* PECAM1 binds PECAM1.
* ADAM17 group (ADAM17, ADAM10, ADAM9, 101795287 [ADAM9]) inhibits MERTK.
* MEGF11/MEGF10 binds C1QA/C1QB/C1QC and GULP1.
* JAK2 phosphorylates MAPK1.
* MAPK1 activates CEBPB.
* CEBPB induces expression of PPARG.
* PPARG binds RXRA.
* PPARG induces expression of MERTK, GAS6, MFGE8 and CD36.
* RAB5A/RAB5B/RAB5C binds TGFBRAP1 group (TGFBRAP1, VPS8, VPS11, VPS18, VPS33A).
* S-Adenosyl-L-methionine activates DNMT3A.
* DNMT3A indirectly inhibits DUSP5 group (DUSP5, DUSP4, DUSP16, DUSP8, DUSP7).
* DUSP5 group inhibits MAPK1.
* NAD+ activates SIRT1.
* SIRT1 activates PBX1.
* PBX1 induces expression of IL10.
* SLC66A1L/SLC66A1 changes state to L-Arginine.
* VPS11 group (VPS11, VPS18, VPS33A, VPS39, VPS41) binds RAB7A/RAB7B.
* LIPA/101802036 [LIPA]/101793313 [LIPA] activates NR1H3 and PPARD/PPARG.
* NR1H3 induces expression of ABCA7/ABCA1.
* PLA2G15 activates PPARD/PPARG.

Genes
* CASP3 (101805296): caspase-3 [K02187; EC 3.4.22.56]
* 101800944: caspase-7-like [K04397; EC 3.4.22.60]
* CASP7 (101799962): caspase-7 isoform X1 [K04397; EC 3.4.22.60]
* 101789899: caspase-1 isoform X1 [K01370; EC 3.4.22.36]
* PANX1 (101790508): pannexin-1 [K03443]
* 101794893: P2Y purinoceptor 2 [K04269]
* P2RY6 (101799392): P2Y purinoceptor 6 [K04272]
* P2RY12 (101800703): P2Y purinoceptor 12 isoform X1 [K04298]
* SPHK1 (101798369): sphingosine kinase 1 [K04718; EC 2.7.1.91]
* S1PR1 (101798471): sphingosine 1-phosphate receptor 1 [K04288]
* PLA2G6 (101797588): LOW QUALITY PROTEIN: 85/88 kDa calcium-independent phospholipase A2 [K16343; EC 3.1.1.4]
* ABCA7 (113845670): LOW QUALITY PROTEIN: phospholipid-transporting ATPase ABCA7 [K05641]
* ABCA1 (101796019): phospholipid-transporting ATPase ABCA1 isoform X1 [K05641]
* GPR132 (101800588): probable G-protein coupled receptor 132 isoform X1 [K08426]
* ADAM17 (101794295): LOW QUALITY PROTEIN: disintegrin and metalloproteinase domain-containing protein 17 [K06059; EC 3.4.24.86]
* ADAM10 (101794215): disintegrin and metalloproteinase domain-containing protein 10 [K06704; EC 3.4.24.81]
* CX3CL1 (101795038): fractalkine [K05508]
* CX3CR1 (101794421): CX3C chemokine receptor 1 [K04192]
* NFATC2 (101798786): LOW QUALITY PROTEIN: nuclear factor of activated T-cells, cytoplasmic 2 [K17332]
* NFATC1 (101793899): nuclear factor of activated T-cells, cytoplasmic 1 isoform X4 [K04446]
* NFATC3 (101802637): nuclear factor of activated T-cells, cytoplasmic 3 isoform X1 [K17333]
* HIF1A (101793247): hypoxia-inducible factor 1-alpha isoform X3 [K08268]
* ARNT (101793121): aryl hydrocarbon receptor nuclear translocator isoform X1 [K09097]
* JAK2 (101799651): tyrosine-protein kinase JAK2 [K04447; EC 2.7.10.2]
* MAPK1 (101800319): mitogen-activated protein kinase 1 [K04371; EC 2.7.11.24]
* CEBPB (106019185): CCAAT/enhancer-binding protein beta [K10048]
* PPARG (101792429): peroxisome proliferator-activated receptor gamma [K08530]
* RXRA (101794030): retinoic acid receptor RXR-alpha [K08524]
* MFGE8 (101800839): lactadherin isoform X1 [K17253]
* GAS6 (101793107): growth arrest-specific protein 6 [K05464]
* MERTK (101800498): tyrosine-protein kinase Mer isoform X1 [K05117; EC 2.7.10.1]
* CD36 (101796495): LOW QUALITY PROTEIN: platelet glycoprotein 4 [K06259]
* THBS1 (101793322): thrombospondin-1 [K16857]
* MAP2K1 (101791037): LOW QUALITY PROTEIN: dual specificity mitogen-activated protein kinase kinase 1 [K04368; EC 2.7.12.2]
* MAP2K2 (119714201): dual specificity mitogen-activated protein kinase kinase 2 isoform X1 [K04369; EC 2.7.12.2]
* PTGS2 (101790135): prostaglandin G/H synthase 2 [K11987; EC 1.14.99.1]
* PTGER4 (101800269): prostaglandin E2 receptor EP4 subtype [K04261]
* DNMT3A (119716363): LOW QUALITY PROTEIN: DNA (cytosine-5)-methyltransferase 3A [K17398; EC 2.1.1.37]
* ATP2A2 (101805261): sarcoplasmic/endoplasmic reticulum calcium ATPase 2 isoform X1 [K05853; EC 7.2.2.10]
* ATP2A3 (101790551): LOW QUALITY PROTEIN: sarcoplasmic/endoplasmic reticulum calcium ATPase 3 [K05853; EC 7.2.2.10]
* CAMK2G (101804017): calcium/calmodulin-dependent protein kinase type II subunit gamma isoform X1 [K04515; EC 2.7.11.17]
* CAMK2D (101801648): calcium/calmodulin-dependent protein kinase type II subunit delta isoform X1 [K04515; EC 2.7.11.17]
* CAMK2A (101802786): LOW QUALITY PROTEIN: calcium/calmodulin-dependent protein kinase type II subunit alpha [K04515; EC 2.7.11.17]
* MAPK13 (101802116): mitogen-activated protein kinase 13 [K04441; EC 2.7.11.24]
* MAPK14 (101805023): mitogen-activated protein kinase 14 isoform X3 [K04441; EC 2.7.11.24]
* MAPK11 (101792057): mitogen-activated protein kinase 11 [K04441; EC 2.7.11.24]
* MAPK12 (101793591): mitogen-activated protein kinase 12 [K04441; EC 2.7.11.24]
* MAPKAPK2 (101789944): MAP kinase-activated protein kinase 2 [K04443; EC 2.7.11.1]
* ALOX5 (101801930): polyunsaturated fatty acid 5-lipoxygenase [K00461; EC 1.13.11.34]
* DUSP5 (101791342): dual specificity protein phosphatase 5 [K04459; EC 3.1.3.16, 3.1.3.48]
* DUSP4 (101790773): LOW QUALITY PROTEIN: dual specificity protein phosphatase 4 [K04459; EC 3.1.3.16, 3.1.3.48]
* DUSP16 (101790899): dual specificity protein phosphatase 16 [K04459; EC 3.1.3.16, 3.1.3.48]
* DUSP8 (101798567): dual specificity protein phosphatase 8 isoform X1 [K04459; EC 3.1.3.16, 3.1.3.48]
* DUSP7 (101802321): dual specificity protein phosphatase 7 [K04459; EC 3.1.3.16, 3.1.3.48]
* ANO6 (101793189): anoctamin-6 isoform X1 [K19500]
* ANO3 (101800679): anoctamin-3 isoform X1 [K19498]
* ANO4 (101791006): anoctamin-4 isoform X3 [K19499]
* ANO5 (101791059): anoctamin-5 isoform X1 [K19480]
* ANO7 (101802824): LOW QUALITY PROTEIN: anoctamin-7 [K19501]
* ANO9 (101795241): anoctamin-9 isoform X1 [K19503]
* BSG (119713037): basigin isoform X1 [K06535]
* XKR8 (101792530): XK-related protein 8 [K26813]
* XKR9 (101792058): XK-related protein 9 isoform X1 [K26814]
* XKR4 (101800652): XK-related protein 4 [K26811]
* XKR6 (101791755): XK-related protein 6 [K26811]
* XKR7 (119713370): XK-related protein 7 [K26811]
* ATP8A1 (101802029): phospholipid-transporting ATPase IA isoform X1 [K14802; EC 7.6.2.1]
* ATP8A2 (101799384): phospholipid-transporting ATPase IB isoform X1 [K14802; EC 7.6.2.1]
* ATP11A (101791602): probable phospholipid-transporting ATPase IH isoform X1 [K26934; EC 7.6.2.1]
* ATP11B (101793669): probable phospholipid-transporting ATPase IF isoform X1 [K26934; EC 7.6.2.1]
* ATP11C (101799242): phospholipid-transporting ATPase IG isoform X1 [K26934; EC 7.6.2.1]
* CDC50A (101801174): cell cycle control protein 50A [K26935]
* PROS1 (101791984): vitamin K-dependent protein S isoform X1 [K03908]
* ITGAV (101803022): integrin alpha-V [K06487]
* ITGB3 (101803666): LOW QUALITY PROTEIN: integrin beta-3 [K06493]
* ITGB5 (101795907): integrin beta-5 isoform X2 [K06588]
* TYRO3 (101805423): tyrosine-protein kinase receptor TYRO3 isoform X5 [K05116; EC 2.7.10.1]
* ADGRB1 (101790518): LOW QUALITY PROTEIN: adhesion G protein-coupled receptor B1 [K04596]
* 101802211: LOW QUALITY PROTEIN: T-cell immunoglobulin and mucin domain-containing protein 4 [K26936]
* 101801606: hepatitis A virus cellular receptor 1 homolog isoform X1 [K20413]
* STAB1 (101801733): stabilin-1 isoform X1 [K19020]
* STAB2 (101794499): stabilin-2 [K19013]
* PTK2 (101796890): focal adhesion kinase 1 isoform X1 [K05725; EC 2.7.10.2]
* BCAR1 (101792603): LOW QUALITY PROTEIN: breast cancer anti-estrogen resistance protein 1 [K05726]
* CRKL (101804570): crk-like protein [K04438]
* CRK (101793961): adapter molecule crk isoform X1 [K04438]
* DOCK1 (101804708): dedicator of cytokinesis protein 1 isoform X1 [K13708]
* RAC1 (101801980): ras-related C3 botulinum toxin substrate 1 isoform X3 [K04392]
* ADAM9 (101803992): disintegrin and metalloproteinase domain-containing protein 9 [K06834; EC 3.4.24.-]
* 101795287: disintegrin and metalloproteinase domain-containing protein 9 isoform X1 [K06834; EC 3.4.24.-]
* CALR3 (106019938): calreticulin-3 [K08057]
* C1QA (101803758): complement C1q subcomponent subunit A [K03986]
* C1QB (101803105): complement C1q subcomponent subunit B [K03987]
* C1QC (101803553): complement C1q subcomponent subunit C [K03988]
* LRP1 (101803249): prolow-density lipoprotein receptor-related protein 1 isoform X1 [K04550]
* MEGF11 (101790654): multiple epidermal growth factor-like domains protein 11 isoform X1 [K24068]
* MEGF10 (101793620): multiple epidermal growth factor-like domains protein 10 [K24068]
* SCARF1 (101798576): scavenger receptor class F member 1 [K24318]
* GULP1 (106014506): PTB domain-containing engulfment adapter protein 1 isoform X1 [K23285]
* RAB17 (101795991): ras-related protein Rab-17 [K07909]
* RAB5A (101789931): ras-related protein Rab-5A [K07887]
* RAB5B (113840038): ras-related protein Rab-5B [K07888]
* RAB5C (119714085): ras-related protein Rab-5C [K07889]
* TGFBRAP1 (101792600): transforming growth factor-beta receptor-associated protein 1 [K20177]
* VPS8 (101795778): vacuolar protein sorting-associated protein 8 homolog isoform X1 [K20178]
* VPS11 (101803855): vacuolar protein sorting-associated protein 11 homolog [K20179]
* VPS18 (101804419): vacuolar protein sorting-associated protein 18 homolog [K20181]
* VPS33A (101792340): vacuolar protein sorting-associated protein 33A [K20182]
* RAB14 (101793367): ras-related protein Rab-14 isoform X1 [K07881]
* VPS39 (101794556): vam6/Vps39-like protein isoform X1 [K20183]
* VPS41 (101796985): vacuolar protein sorting-associated protein 41 homolog isoform X1 [K20184]
* RAB7A (101800453): ras-related protein Rab-7a [K07897; EC 3.6.5.2]
* RAB7B (101798359): ras-related protein Rab-7b [K07898]
* SLC66A1L (101799757): lysosomal amino acid transporter 1 homolog isoform X1 [K23678]
* SLC66A1 (101801766): lysosomal amino acid transporter 1 homolog [K23678]
* ARG2 (101796754): arginase-2, mitochondrial [K01476; EC 3.5.3.1]
* ODC1 (101790132): ornithine decarboxylase [K01581; EC 4.1.1.17]
* CH25H (101794901): cholesterol 25-hydroxylase [K10223; EC 1.14.99.38]
* NR1H3 (101789691): oxysterols receptor LXR-alpha [K08536]
* CPT1A (101799612): carnitine O-palmitoyltransferase 1, liver isoform isoform X1 [K08765; EC 2.3.1.21]
* CPT1B (119714203): LOW QUALITY PROTEIN: carnitine O-palmitoyltransferase 1, muscle isoform [K19523; EC 2.3.1.21]
* UQCRFS1 (101804160): cytochrome b-c1 complex subunit Rieske, mitochondrial [K00411; EC 7.1.1.8]
* SIRT1 (101799275): NAD-dependent protein deacetylase sirtuin-1 [K11411; EC 2.3.1.286]
* PBX1 (101793117): pre-B-cell leukemia transcription factor 1 isoform X2 [K09355]
* IL10 (101801826): interleukin-10 precursor [K05443]
* LIPA (101795108): lysosomal acid lipase/cholesteryl ester hydrolase [K01052; EC 3.1.1.13]
* 101802036: LOW QUALITY PROTEIN: gastric triacylglycerol lipase [K01052; EC 3.1.1.13]
* 101793313: lipase member M [K01052; EC 3.1.1.13]
* PLA2G15 (101796321): phospholipase A2 group XV isoform X1 [K06129; EC 3.1.1.5]
* PPARD (101803919): peroxisome proliferator-activated receptor delta isoform X1 [K04504]
* SLC2A1 (101792621): solute carrier family 2, facilitated glucose transporter member 1 isoform X1 [K07299]
* SLC16A1 (101795198): monocarboxylate transporter 1 [K08179]
* SGK1 (101801765): serine/threonine-protein kinase Sgk1 isoform X1 [K13302; EC 2.7.11.1]
* CD47 (101804747): leukocyte surface antigen CD47 isoform X1 [K06266]
* CD24 (113843270): signal transducer CD24 [K06469]
* PECAM1 (101802918): platelet endothelial cell adhesion molecule isoform X1 [K06471]
* 113839659: signal-regulatory protein beta-1-like [K06551]
* 113845767: signal-regulatory protein beta-1-like [K06551]
* 101800841: LOW QUALITY PROTEIN: tyrosine-protein phosphatase non-receptor type substrate 1 [K06551]
* 119713006: tyrosine-protein phosphatase non-receptor type substrate 1-like [K06551]
* 119712985: signal-regulatory protein beta-1-like [K06551]
* 119713019: signal-regulatory protein beta-1-like isoform X1 [K06551]
* PTPN6 (101791271): tyrosine-protein phosphatase non-receptor type 6 isoform X1 [K05697; EC 3.1.3.48]
* 101789439: tyrosine-protein phosphatase non-receptor type 11 [K07293; EC 3.1.3.48]
* PTPN11 (119718495): tyrosine-protein phosphatase non-receptor type 11 isoform X1 [K07293; EC 3.1.3.48]
